Organism: Vulcanibacillus modesticaldus. Proteins placed by automatic annotation (unreviewed entries).

Member: tRNA uracil 4-sulfurtransferase (EC 2.8.1.4). Genes: thiI (BHF71_08245, A0A1D2YVC5)
  [ThiI sulfur-carrier protein]-S-sulfanyl-L-cysteine + a uridine in tRNA + 2 reduced [2Fe-2S]-[ferredoxin] + ATP + H(+) = [ThiI sulfur-carrier protein]-L-cysteine + a 4-thiouridine in tRNA + 2 oxidized [2Fe-2S]-[ferredoxin] + AMP + diphosphate [RHEA:24176]
  [ThiS sulfur-carrier protein]-C-terminal Gly-Gly-AMP + S-sulfanyl-L-cysteinyl-[cysteine desulfurase] + AH2 = [ThiS sulfur-carrier protein]-C-terminal-Gly-aminoethanethioate + L-cysteinyl-[cysteine desulfurase] + A + AMP + 2 H(+) [RHEA:43340]

Pathway: thiamine diphosphate biosynthesis (cofactor biosynthesis) in Vulcanibacillus modesticaldus.
